A KEGG organism pathway
Organism: Rhizobium favelukesii (Prokaryotes > Bacteria > Alphaproteobacteria > Rhizobium)
Derived from the reference map by orthology, which does not show that the pathway is active here.

## Genes
* ddl (LPU83_2728): D-alanine-D-alanine ligase [K01921; EC 6.3.2.4]
* alr (LPU83_1384): alanine racemase [K01775; EC 5.1.1.1]
* alr (LPU83_pLPU83c0773): alanine racemase [K01775; EC 5.1.1.1]
* dadB (LPU83_pLPU83d1801): Alanine racemase, catabolic [K01775; EC 5.1.1.1]
* murF (LPU83_2738): UDP-N-acetylmuramoylalanyl-D-glutamyl-2,6-diaminopimelate-D-alanyl-D-alanine ligase [K01929; EC 6.3.2.10]
* mraY (LPU83_2737): phospho-N-acetylmuramoyl-pentapeptide-transferase [K01000; EC 2.7.8.13]
* murG (LPU83_2734): undecaprenyldiphospho-muramoylpentapeptide beta-N-acetylglucosaminyltransferase [K02563; EC 2.4.1.227]

This pathway is Vancomycin resistance - Rhizobium favelukesii.
KEGG pathway rhl01502
Class: Human Diseases > Drug resistance: antimicrobial

Vancomycin (VCM) is a glycopeptide antibiotic agent that inhibits the synthesis of peptidolgycan in the production of bacterial cell walls. It is active in most Gram-positive bacteria and acts by binding to the D-Ala-D-Ala C-terminus of pentapeptide, thus blocking the addition of subunits to the peptidoglycan backbone. The resistance to VCM was first described among enterococci in the late 1980s in Europe. Subsequently, vancomycin-resistant enteococci (VRE) have been observed in many countries. The genes encoding resistance are carried on plasmids that can tranfer themselves from cell to cell and on tranponsons that can jump from plamids to the chromosome. Up to now, at least six resistance operon types are characterized, namely VanA, VanB, VanC, VanD, VanE and VanG. The VanA and VanB operons are detected on plasmids or in the chromosome, whereas the rest are found in the chromosome. In addition, Streptomyces, which is non-pathogenic, non-glycopeptide-producing actinomycete, also shows high-level resistance to VCM. In Streptomyces, novel genes (vanK and vanJ) are characterized with no counterparts found in the resistance clusters of pathogenic bacteria. The expression of vancomycin resistance pathway is induced by the VanS-VanR two component system, and D-Ala-D-Lac or D-Ala-D-Ser dipsipeptides are formed in place of D-Ala-D-Ala dipeptide. Thus, VCM cannot bind to pentadepsipeptide[D-Lac] or pentadepsipeptide[D-Ser]. The D-Ala-D-Lac variation shows high levels of resistance to VCM, especially in VanA type, wheras the D-Ala-D-Ser variation shows low levels of resistance. The modified pepidoglycan can interact with cross-linking enzymes (PBPs), thus cell wall is successfully formed.
